Methionine Metabolism in Lactobacillus graminis DSM 20719
Subsystem of EMBL GEMs Lactobacillus graminis DSM 20719, a genome-scale metabolic model of Lactobacillus graminis DSM 20719. It holds 7 reactions and 3 genes.
The model file names no subsystems; reactions are grouped by the subsystem or pathway that their identifiers have in BiGG, VMH, KEGG or MetaCyc, so a group may be only a fragment of its pathway.

1. S-adenosylhomocysteine nucleosidase, EC 3.2.2.9
   S-Adenosyl-L-homocysteine + H2O → Adenine + S-Ribosyl-L-homocysteine  (cytosol)
   Genes: WP_057907934.1

2. METS, EC 2.1.1.13
   5-Methyltetrahydrofolate + L-Homocysteine → L-Methionine + 5,6,7,8-Tetrahydrofolate  (cytosol)

3. Methionine adenosyltransferase, EC 2.5.1.6
   ATP + H2O + L-Methionine → S-Adenosyl-L-methionine + Phosphate + Diphosphate  (cytosol)
   Genes: WP_057908823.1

4. Methionine oxidation (spontaneous)
   Hydrogen peroxide + L-Methionine → H2O + L-Methionine Sulfoxide  (cytosol)
   Genes: none (spontaneous)

5. L-methionine-S-oxide reductase, EC 1.8.4.14
   L-Methionine Sulfoxide + Reduced thioredoxin → H2O + L-Methionine + Oxidized thioredoxin  (cytosol)
   Genes: WP_057908262.1

6. Methionine oxidation 2 (spontaneous)
   Hydrogen peroxide + L-Methionine → H2O + L-methionine-R-sulfoxide  (cytosol)
   Genes: none (spontaneous)

7. L-methionine-R-sulfoxide reductase, EC 1.8.4.14
   L-methionine-R-sulfoxide + Reduced thioredoxin → H2O + L-Methionine + Oxidized thioredoxin  (cytosol)
   Genes: WP_057908262.1